Lysine biosynthesis in Massiliomicrobiota sp. An80 & An105 & An134 & An142 (metagenomic species pangenome msp_0828)
Subsystem of Gut microbiome atlas model msp_0828, a genome-scale metabolic model of Massiliomicrobiota sp. An80 & An105 & An134 & An142 (metagenomic species pangenome msp_0828). It holds 13 reactions.
The model file names no subsystems; reactions are grouped by the subsystem or pathway that their identifiers have in BiGG, VMH, KEGG or MetaCyc, so a group may be only a fragment of its pathway.

reaction | equation | compartment | EC | gene rule | PMID
rxn01423: L-2-Aminoadipate:2-oxoglutarate aminotransferase | 2-Oxoglutarate + L-2-Aminoadipate <-> L-Glutamate + 2-Oxoadipate | cytosol | 2.6.1.39 | - | -
rxn03086: Acetyl-L,L-diaminopimelate aminotransferase | 2-Oxoglutarate + N-acetyl-LL-2,6-diaminopimelate <-> L-Glutamate + L-2-Acetamido-6-oxopimelate | cytosol | 2.6.1.- | - | -
rxn03087: N-Succinyl-L-2,6-diaminoheptanedioate:2-ocoglytarate | 2-Oxoglutarate + N-Succinyl-L-2,6-diaminopimelate <-> L-Glutamate + N-Succinyl-L-2-amino-6-oxopimelate | cytosol | 2.6.1.17 | - | -
rxn03031: Succinyl-CoA:2,3,4,5-tetrahydropyridine-2,6-dicarboxylate | CoA + N-Succinyl-L-2-amino-6-oxopimelate -> H2O + Succinyl-CoA + tetrahydrodipicolinate | cytosol | 2.3.1.117 | - | -
rxn02928: 2,3,4,5-Tetrahydrodipicolinate:NAD+ oxidoreductase | NAD + tetrahydrodipicolinate <-> NADH + H+ + Dihydrodipicolinate | cytosol | 1.3.1.26 | - | -
rxn02929: 2,3,4,5-Tetrahydrodipicolinate:NADP+ oxidoreductase | NADP + tetrahydrodipicolinate <-> NADPH + H+ + Dihydrodipicolinate | cytosol | 1.3.1.26 | - | -
rxn03030: Acetyl-CoA:L-2,3,4,5-tetrahydrodipicolinate N2-acetyltransferase | H2O + Acetyl-CoA + tetrahydrodipicolinate <-> CoA + L-2-Acetamido-6-oxopimelate | cytosol | 2.3.1.89 | - | -
rxn01972: N6-Acetyl-LL-2,6-diaminoheptanedioate amidohydrolase | H2O + N-acetyl-LL-2,6-diaminopimelate -> Acetate + LL-2,6-Diaminopimelate | cytosol | 3.5.1.47 | - | -
rxn01973: N-Succinyl-LL-2,6-diaminoheptanedioate amidohydrolase | H2O + N-Succinyl-L-2,6-diaminopimelate <-> Succinate + LL-2,6-Diaminopimelate | cytosol | 3.5.1.18 | - | -
rxn01974: LL-2,6-Diaminoheptanedioate 2-epimerase | LL-2,6-Diaminopimelate <-> meso-2,6-Diaminopimelate | cytosol | 5.1.1.7 | - | -
rxn00313: meso-2,6-Diaminoheptanedioate carboxy-lyase | H+ + meso-2,6-Diaminopimelate -> CO2 + L-Lysine | cytosol | 4.1.1.20 | - | -
rxn02011: UDP-N-acetylmuramoyl-L-alanyl-D-glutamate:meso-2,6- | ATP + meso-2,6-Diaminopimelate + UDP-N-acetylmuramoyl-L-alanyl-D-glutamate -> ADP + Phosphate + H+ + UDP-N-acetylmuramoyl-L-alanyl-D-gamma-glutamyl-meso-2-6-diaminopimelate | cytosol | 6.3.2.13 | - | -
rxn03164: UDP-N-acetylmuramoyl-L-alanyl-D-glutamyl-meso-2,6- | ATP + Ala-Ala + UDP-N-acetylmuramoyl-L-alanyl-D-gamma-glutamyl-meso-2-6-diaminopimelate -> ADP + Phosphate + H+ + UDP-N-acetylmuramoyl-L-alanyl-D-glutamyl-6-carboxy-L-lysyl-D-alanyl- D-alanine | cytosol | 6.3.2.10, 6.3.2.15 | - | -